Organism: Chenopodium quinoa
Source: MapMan bin assignment (MapMan store resource 546)

Genes assigned to this bin (4):
aur62004194-ra aur62013651-ra aur62016117-ra aur62041384-ra

MapMan bin: Photosynthesis > calvin cycle > transketolase
Identifier: 1.2.7
Parent bin: Photosynthesis > calvin cycle
